Organism: Eucalyptus grandis
Source: MapMan bin assignment (PLAZA 5.0)

Genes assigned to this bin (2):
- LOC104422638 (glycosylphosphatidylinositol anchor attachment 1 protein)
- LOC104430115 (glycosylphosphatidylinositol anchor attachment 1 protein)

MapMan bin: Protein modification > lipidation > glycophosphatidylinositol (GPI) anchor addition > GPI transamidase complex > component GAA1
Identifier: 18.3.4.2.5
Parent bin: Protein modification > lipidation > glycophosphatidylinositol (GPI) anchor addition > GPI transamidase complex
